A KEGG organism pathway
Organism: Megamonas hypermegale (Prokaryotes > Bacteria > other Bacillota > Megamonas)
Projected from a reference pathway through KEGG orthologs, so not all of it need apply to this organism.

[Reaction sequence 1]
1. Carbamoyl phosphate + L-Ornithine => L-Citrulline. Carbamoyl phosphate + L-Ornithine <=> Orthophosphate + L-Citrulline (R01398, EC 2.1.3.3). Catalysed by ornithine carbamoyltransferase: MHY_20750.
2. L-Citrulline + L-Aspartate => N-(L-Arginino)succinate. ATP + L-Citrulline + L-Aspartate <=> AMP + Diphosphate + N-(L-Arginino)succinate (R01954, EC 6.3.4.5). Catalysed by argininosuccinate synthase: MHY_20760.
3. N-(L-Arginino)succinate => L-Arginine + Fumarate. N-(L-Arginino)succinate <=> Fumarate + L-Arginine (R01086, EC 4.3.2.1). Catalysed by argininosuccinate lyase: MHY_20770.

[Reaction sequence 2 (genes listed for only part of it)]
1. L-Glutamate => N-Acetyl-L-glutamate. Acetyl-CoA + L-Glutamate <=> CoA + N-Acetyl-L-glutamate (R00259, EC 2.3.1.1). Catalysed by amino-acid N-acetyltransferase: MHY_11960; glutamate N-acetyltransferase / amino-acid N-acetyltransferase: MHY_20710.
2. N-Acetyl-L-glutamate => N-Acetyl-L-glutamate 5-phosphate. Reaction R02649. No gene is listed for this step.
3. N-Acetyl-L-glutamate 5-phosphate => N-Acetyl-L-glutamate 5-semialdehyde. N-Acetyl-L-glutamate 5-semialdehyde + Orthophosphate + NADP+ <=> N-Acetyl-L-glutamate 5-phosphate + NADPH + H+ (R03443, EC 1.2.1.38). Catalysed by N-acetyl-gamma-glutamyl-phosphate reductase: MHY_20700.
4. N-Acetyl-L-glutamate 5-semialdehyde => N-Acetylornithine. N-Acetylornithine + 2-Oxoglutarate <=> N-Acetyl-L-glutamate 5-semialdehyde + L-Glutamate (R02283, EC 2.6.1.11). Catalysed by acetylornithine/N-succinyldiaminopimelate aminotransferase: MHY_20740.
5. N-Acetylornithine + Carbamoyl phosphate => N-Acetyl-L-citrulline. Reaction R07245. No gene is listed for this step.
6. N-Acetyl-L-citrulline => L-Citrulline. Reaction R09107. No gene is listed for this step.
7. L-Citrulline + L-Aspartate => N-(L-Arginino)succinate. Reaction R01954 (MHY_20760), as in step 2 of reaction sequence 1.
8. N-(L-Arginino)succinate => L-Arginine + Fumarate. Reaction R01086 (MHY_20770), as in step 3 of reaction sequence 1.

[Further reactions]
- L-Glutamine => Carbamoyl phosphate. 2 ATP + L-Glutamine + HCO3- + H2O <=> 2 ADP + Orthophosphate + L-Glutamate + Carbamoyl phosphate (R00575, EC 6.3.5.5). Catalysed by carbamoyl-phosphate synthase large subunit: MHY_07250; carbamoyl-phosphate synthase small subunit: MHY_07260.
- N-Acetylornithine <=> L-Ornithine. N-Acetylornithine + L-Glutamate <=> L-Ornithine + N-Acetyl-L-glutamate (R02282, EC 2.3.1.35). Catalysed by glutamate N-acetyltransferase / amino-acid N-acetyltransferase: MHY_20710.
- L-Glutamate <=> Ammonia. L-Glutamate + NADP+ + H2O <=> 2-Oxoglutarate + Ammonia + NADPH + H+ (R00248, EC 1.4.1.4). Catalysed by glutamate dehydrogenase (NADP+): MHY_24380.
- L-Glutamine => Ammonia. L-Glutamine + H2O <=> L-Glutamate + Ammonia (R00256, EC 6.3.5.5). Catalysed by carbamoyl-phosphate synthase large subunit: MHY_07250; carbamoyl-phosphate synthase small subunit: MHY_07260.

This pathway is Arginine biosynthesis - Megamonas hypermegale.
KEGG pathway mhg00220
Class: Metabolism > Amino acid metabolism

[Modules complete in this genome]
- Arginine biosynthesis, ornithine => arginine (M00844)
